Organism: Durio zibethinus
Source: MapMan bin assignment (PLAZA 5.0)

Serine decarboxylase (2):
Duzib041G0595, Duzib116G0266

Kinase (2):
Duzib150G0117, Duzib168G1530

CTP:phosphorylethanolamine cytidylyltransferase (3):
Duzib150G0552, Duzib151G0012, Duzib168G1798

Aminoalcohol phosphotransferase (2):
Duzib248G0341, Duzib268G0194

MapMan bin: Lipid metabolism > glycerolipid biosynthesis > phosphatidylethanolamine > CDP-ethanolamine pathway
Identifier: 5.2.4.1
Parent bin: Lipid metabolism > glycerolipid biosynthesis > phosphatidylethanolamine
Child terms with annotated genes: Lipid metabolism > glycerolipid biosynthesis > phosphatidylethanolamine > CDP-ethanolamine pathway > serine decarboxylase (2); Lipid metabolism > glycerolipid biosynthesis > phosphatidylethanolamine > CDP-ethanolamine pathway > ethanolamine kinase (2); Lipid metabolism > glycerolipid biosynthesis > phosphatidylethanolamine > CDP-ethanolamine pathway > CTP:phosphorylethanolamine cytidylyltransferase (3); Lipid metabolism > glycerolipid biosynthesis > phosphatidylethanolamine > CDP-ethanolamine pathway > aminoalcohol phosphotransferase (2)
